Pentose and glucuronate interconversion in Staphylococcus lloydii

Class: Carbohydrate metabolism. Proteins placed by automatic annotation (unreviewed entries).

Member: glucuronate isomerase (EC 5.3.1.12). Genes: uxaC (ISP08_11030, A0A7T1AZB2)
  D-glucuronate = D-fructuronate [RHEA:13049]
  aldehydo-D-galacturonate = keto-D-tagaturonate [RHEA:27702]
Member: mannonate dehydratase (EC 4.2.1.8). Genes: uxuA (ISP08_11025, A0A7T1AZA4)
  D-mannonate = 2-dehydro-3-deoxy-D-gluconate + H2O [RHEA:20097]
